Phytohormone action > brassinosteroid > perception and signal transduction > protein phosphatase (BSU/BSL)
Solanum tuberosum, MapMan bin assignment (PLAZA 5.0)

Identifier: 11.3.2.2
Parent bin: Phytohormone action > brassinosteroid > perception and signal transduction

Genes assigned to this bin (3):
- BSL2 (serine/threonine-protein phosphatase BSL3-like)
- LOC102580672 (serine/threonine-protein phosphatase BSL3-like)
- PGSC0003DMG400013129
